FAD biosynthesis in Anatilimnocola aggregata

Class: Cofactor biosynthesis. Proteins placed by automatic annotation (unreviewed entries).

Sub-pathway: FAD from FMN
Step 1 of 1: FAD synthase (EC 2.7.7.2); riboflavin kinase (EC 2.7.1.26). Genes: ribF (ETAA8_24600, A0A517YAW3)
  FMN + ATP + H(+) = FAD + diphosphate [RHEA:17237]
  riboflavin + ATP = FMN + ADP + H(+) [RHEA:14357]
